One subsystem of EMBL GEMs Lactobacillus fuchuensis DSM 14340 JCM 11249, a genome-scale metabolic model of Lactobacillus fuchuensis DSM 14340 JCM 11249: 61 reactions and 38 genes.
The model file names no subsystems; reactions are grouped by the subsystem or pathway that their identifiers have in BiGG, VMH, KEGG or MetaCyc, so a group may be only a fragment of its pathway.

- 4-amino-4-deoxychorismate → 4-Aminobenzoate + H+ + Pyruvate in the cytosol. 4-aminobenzoate synthase (EC 4.1.3.38), encoded by mltG.
- 2-Demethylmenaquinol 8 + S-Adenosyl-L-methionine → S-Adenosyl-L-homocysteine + H+ + Menaquinol 8 in the cytosol. S-adenosylmethione:2-demthylmenaquinole methyltransferase (menaquinone 8) (EC 2.1.1.163), no gene assigned.
- L-Aspartate + H+ → Beta-Alanine + CO2 in the cytosol. Aspartate 1-decarboxylase (EC 4.1.1.15), encoded by WP_025082855.1.
- Beta-Alanine + ATP + (R)-Pantoate → AMP + H+ + (R)-Pantothenate + Diphosphate in the cytosol. Pantothenate synthase (EC 6.3.2.1), no gene assigned.
- ATP + (R)-Pantothenate → D-4'-Phosphopantothenate + ADP + H+ in the cytosol. Pantothenate kinase (EC 2.7.1.33), encoded by WP_025083007.1.
- Dethiobiotin + 2 Sulfur ⇌ Biotin + Hydrogen sulfide in the cytosol. Biotin synthase (EC 2.8.1.6), no gene assigned.
- ATP + Dihydropteroate + L-Glutamate → ADP + 7,8-Dihydrofolate + H+ + Phosphate in the cytosol. Dihydrofolate synthase (EC 6.3.2.17), encoded by WP_025083761.1 or WP_051552846.1.
- 7,8-Dihydrofolate + H+ + NADPH ⇌ NADP+ + 5,6,7,8-Tetrahydrofolate in the cytosol. Dihydrofolate reductase (EC 1.5.1.3), encoded by AC1U0W_RS08280 or WP_025082947.1.
- Oxidized glutathione + H+ + NADPH ⇌ 2 Reduced glutathione + NADP+ in the cytosol. Glutathione oxidoreductase (EC 1.8.1.7), encoded by WP_002831210.1.
- GTP + H2O → 2-Amino-4-hydroxy-6-(erythro-1,2,3-trihydroxypropyl)dihydropteridine triphosphate + Formate + H+ in the cytosol. GTP cyclohydrolase I (EC 3.5.4.16), encoded by WP_025083760.1.
- 2-Amino-4-hydroxy-6-(erythro-1,2,3-trihydroxypropyl)dihydropteridine triphosphate + H2O → Dihydroneopterin monophosphate + H+ + Diphosphate in the cytosol. Dihydroneopterin triphosphate pyrophosphatase (EC 3.6.1.67), encoded by WP_025082994.1 or WP_025083986.1 or WP_081779509.1.
- Dihydroneopterin monophosphate + H2O → Dihydroneopterin + Phosphate in the cytosol. Dihydroneopterin monophosphate dephosphorylase (EC 3.6.1.-), encoded by WP_025083986.1 or WP_081779509.1.
- ATP + GTP → AMP + Guanosine 3'-diphosphate 5'-triphosphate + H+ in the cytosol. GTP diphosphokinase (EC 2.7.6.5), encoded by WP_025082529.1 or WP_025083790.1.
- Guanosine 3'-diphosphate 5'-triphosphate + H2O → GTP + Diphosphate in the cytosol. Guanosine 3'-diphosphate 5'-triphosphate 3'-diphosphatase (EC 3.1.7.2), no gene assigned.
- 4-Methyl-5-(2-hydroxyethyl)-thiazole + ATP → 4-Methyl-5-(2-phosphoethyl)-thiazole + ADP + H+ in the cytosol. Hydroxyethylthiazole kinase (EC 2.7.1.50), no gene assigned.
- 2-Methyl-4-amino-5-hydroxymethylpyrimidine diphosphate + 4-Methyl-5-(2-phosphoethyl)-thiazole + H+ → Diphosphate + Thiamin monophosphate in the cytosol. Thiamine-phosphate diphosphorylase (EC 2.5.1.3), encoded by WP_025083606.1.
- ATP + Thiamin monophosphate → ADP + Thiamine diphosphate in the cytosol. Thiamine-phosphate kinase (EC 2.7.4.16), no gene assigned.
- 2 H2O + Thiamine diphosphate → H+ + 2 Phosphate + Thiamin in the cytosol. Acidphosphatase (EC 3.1.3.2), no gene assigned.
- 4-Amino-5-hydroxymethyl-2-methylpyrimidine + ATP → 4-Amino-2-methyl-5-phosphomethylpyrimidine + ADP + H+ in the cytosol. Hydroxymethylpyrimidine kinase (ATP) (EC 2.7.1.49), encoded by WP_025083606.1 or WP_025083725.1.
- 4-Amino-2-methyl-5-phosphomethylpyrimidine + ATP → 2-Methyl-4-amino-5-hydroxymethylpyrimidine diphosphate + ADP in the cytosol. Phosphomethylpyrimidine kinase (EC 2.7.4.7), encoded by WP_025083606.1 or WP_025083725.1.
- 2-Methyl-4-amino-5-hydroxymethylpyrimidine diphosphate + H2O → 4-Amino-2-methyl-5-phosphomethylpyrimidine + H+ + Phosphate in the cytosol. 2-Methyl-4-amino-5-hydroxymethylpyrimidine diphosphatase, encoded by WP_025082697.1.
- Isopentenyl diphosphate ⇌ Dimethylallyl diphosphate in the cytosol. Isopentenyl-diphosphate D-isomerase (EC 5.3.3.2), encoded by fni.
- Dimethylallyl diphosphate + Isopentenyl diphosphate → Geranyl diphosphate + Diphosphate in the cytosol. Dimethylallyltranstransferase (EC 2.5.1.1), encoded by AC1U0W_RS09675.
- Geranyl diphosphate + Isopentenyl diphosphate → Farnesyl diphosphate + Diphosphate in the cytosol. Geranyltranstransferase (EC 2.5.1.10), encoded by AC1U0W_RS09675.
- Farnesyl diphosphate + 5 Isopentenyl diphosphate → All-trans-Octaprenyl diphosphate + 5 Diphosphate in the cytosol. Octaprenyl pyrophosphate synthase (EC 2.5.1.90), no gene assigned.
- 1,4-Dihydroxy-2-naphthoate + All-trans-Octaprenyl diphosphate → 2-Demethylmenaquinone 8 + CO2 + H+ + Diphosphate in the cytosol. 1,4-dihydroxy-2-naphthoate octaprenyltransferase, no gene assigned.
- Farnesyl diphosphate + 8 Isopentenyl diphosphate → 8 Diphosphate + Undecaprenyl diphosphate in the cytosol. Undecaprenyl diphosphate synthase (EC 2.5.1, 2.5.1.31, 2.5.1.), no gene assigned.
- H+ + Octanoyl-ACP (n-C8:0ACP) → Acyl carrier protein + Octanoate (protein bound) in the cytosol. Lipoyl(octanoyl) transferase, no gene assigned.
- [4Fe-4S] iron-sulfur cluster + 2 S-Adenosyl-L-methionine + H+ + NAD+ + Octanoate (protein bound) → [2Fe-2S] iron-sulfur cluster + 2 5'-Deoxyadenosine + 2 Fe2+ + Lipoate (protein bound) + 2 L-Methionine + NADH in the cytosol. Lipoate synthase, no gene assigned.
- [2Fe-2S] iron-sulfur cluster + S-Adenosyl-L-methionine + Dethiobiotin → [2Fe-1S] desulfurated iron-sulfur cluster + Biotin + 5'-Deoxyadenosine + H+ + L-Methionine in the cytosol. Biotin synthase, no gene assigned.
- [2Fe-1S] desulfurated iron-sulfur cluster + IscS with bound sulfur + IscU scaffold protein → 4 H+ + IscS sulfur acceptor protein + IscU with bound [2Fe-2S] cluster in the cytosol. ISC [2Fe-2S] regeneration, encoded by AC1U0W_RS07410 and WP_081779565.1.
- L-Cysteine + IscS sulfur acceptor protein → L-Alanine + IscS with bound sulfur in the cytosol. ISC Cysteine desulfuration, encoded by AC1U0W_RS08770 or AC1U0W_RS07410.
- L-Alanine + Pyridoxal 5'-phosphate → Pyridoxamine 5'-phosphate + Pyruvate in the cytosol. Alanine transaminase, encoded by WP_025083209.1.
- H2O + Pyridoxamine 5'-phosphate → Phosphate + Pyridoxamine in the cytosol. Hypothetical enyme (EC 3.1.3.74), encoded by AC1U0W_RS10885.
- H2O + O2 + Pyridoxamine 5'-phosphate → Hydrogen peroxide + Ammonium + Pyridoxal 5'-phosphate in the cytosol. Pyridoxamine 5'-phosphate oxidase (EC 1.4.3.5), no gene assigned.
- D-Alanine + Pyridoxal 5'-phosphate → Pyridoxamine 5'-phosphate + Pyruvate in the cytosol. D-alanine transaminase, encoded by WP_025083209.1.
- H2O + Pyridoxal 5'-phosphate → Phosphate + Pyridoxal in the cytosol. Pyridoxal 5-phosphate phosphatase (EC 3.1.3.74), encoded by AC1U0W_RS07920 or WP_025082697.1 or AC1U0W_RS10885 or WP_025083602.1.
- ATP + Pyridoxal → ADP + H+ + Pyridoxal 5'-phosphate in the cytosol. Pyridoxal kinase (EC 2.7.1.35), no gene assigned.
- FADH2 + 2 Fe2+ + 2 IscS with bound sulfur + IscU with bound [2Fe-2S] cluster → FAD + 6 H+ + 2 IscS sulfur acceptor protein + IscU with two bound [2Fe-2S] clusters in the cytosol. ISC [2Fe-2S] Synthesis II, no gene assigned.
- FADH2 + 2 H+ + IscU with two bound [2Fe-2S] clusters → FAD + IscU with bound [4Fe-4S] cluster in the cytosol. ISC [4Fe-4S] Reduction, encoded by WP_081779565.1.
- 4 H+ + IscU with bound [4Fe-4S] cluster → [4Fe-4S] iron-sulfur cluster + IscU scaffold protein in the cytosol. ISC [4Fe-4S] Transfer, no gene assigned.
- 5'-Deoxyadenosine + H2O → 5'-deoxyribose + Adenine in the cytosol. 5'-deoxyadenosine nuclosidase, encoded by AC1U0W_RS08840.
- 3-Methyl-2-oxobutanoate + H2O + 5,10-Methylenetetrahydrofolate → 2-Dehydropantoate + 5,6,7,8-Tetrahydrofolate in the cytosol. 3-methyl-2-oxobutanoate hydroxymethyltransferase (EC 2.1.2.11), no gene assigned.
- 2-Dehydropantoate + H+ + NADPH → NADP+ + (R)-Pantoate in the cytosol. 2-dehydropantoate 2-reductase (EC 1.1.1.169), encoded by AC1U0W_RS02085.
- ATP + NAD+ → ADP + H+ + NADP+ in the cytosol. NAD kinase (EC 2.7.1.23), encoded by WP_025083789.1.
- H2O + NAD+ → ADPribose + H+ + Nicotinamide in the cytosol. NAD nucleosidase (EC 3.5.1.-), no gene assigned.
- H2O + Nicotinamide → Nicotinate + Ammonium in the cytosol. Nicotinamidase (EC 3.5.1.19), encoded by WP_025083316.1.
- H2O + NADP+ → NAD+ + Phosphate in the cytosol. NADP phosphatase (EC 3.1.3.-), no gene assigned.
- O-Succinylbenzoyl-CoA → CoA + 1,4-Dihydroxy-2-naphthoate in the cytosol. Naphthoate synthase (EC 4.1.3.36), no gene assigned.
- ATP + H+ + Octanoate (n-C8:0) → AMP + Octanoate (protein bound) + Diphosphate in the cytosol. Octanoate non-lipoylated apo domain ligase, encoded by WP_025082575.1.
- N-((R)-4-Phosphopantothenoyl)-L-cysteine + H+ → CO2 + Pantetheine 4'-phosphate in the cytosol. Phosphopantothenoylcysteine decarboxylase (EC 4.1.1.36), encoded by coaBC.
- ATP + H+ + Pantetheine 4'-phosphate → Dephospho-CoA + Diphosphate in the cytosol. Pantetheine-phosphate adenylyltransferase (EC 2.7.7.3), encoded by coaD.
- ATP + Dephospho-CoA → ADP + CoA + H+ in the cytosol. Dephospho-CoA kinase (EC 2.7.1.24), no gene assigned.
- ATP + Riboflavin → ADP + FMN + H+ in the cytosol. Riboflavin kinase (EC 2.7.1.26), encoded by WP_025082873.1 or AC1U0W_RS07440.
- ATP + FMN + H+ → FAD + Diphosphate in the cytosol. FMN adenylyltransferase (EC 2.7.7.2), encoded by WP_025082873.1.
- FMN + H+ + NADH → Reduced FMN + NAD+ in the cytosol. FMN reductase (EC 1.5.1.42), encoded by WP_025083805.1.
- FMN + H+ + NADPH → Reduced FMN + NADP+ in the cytosol. FMN reductase (EC 1.5.1.39), encoded by WP_025083805.1.
- ATP + N Ribosylnicotinamide C11H15N2O5 → ADP + H+ + NMN in the cytosol. Ribosylnicotinamide kinase (EC 2.7.1.22), encoded by WP_051552840.1.
- ATP + H+ + NMN → NAD+ + Diphosphate in the cytosol. Nicotinamide-nucleotide adenylyltransferase (EC 2.7.7.18), encoded by WP_025083910.1.
- H2O + Pyridoxine 5'-phosphate → Phosphate + Pyridoxine in the cytosol. Pyridoxine 5-phosphate phosphatase (EC 3.1.3.74), encoded by AC1U0W_RS10885 or WP_025083602.1.
- ATP + Pyridoxine → ADP + H+ + Pyridoxine 5'-phosphate in the cytosol. Pyridoxine kinase (EC 2.7.1.35), no gene assigned.

Subsystem: Cofactor and Prosthetic Group Biosynthesis